Organism: Calamus simplicifolius
Source: MapMan bin assignment (PLAZA 5.0)

Decarboxylase (4):
CALSI_Maker00001530, CALSI_Maker00014814, CALSI_Maker00043241, CALSI_Maker00048086

MapMan bin: Amino acid metabolism > biosynthesis > glutamate family > glutamate-derived amino acids > gamma-aminobutyrate (GABA)
Identifier: 4.1.1.1.3
Parent bin: Amino acid metabolism > biosynthesis > glutamate family > glutamate-derived amino acids
Child terms with annotated genes: Amino acid metabolism > biosynthesis > glutamate family > glutamate-derived amino acids > gamma-aminobutyrate (GABA) > glutamate decarboxylase (4)
